Purine nucleoside salvage in Actinoplanes digitatis

Class: Purine metabolism. Proteins placed by automatic annotation (unreviewed entries).

Member: purine-nucleoside phosphorylase (EC 2.4.2.1). Genes: BJ971_006849 (A0A7W7I4X2)
  a purine D-ribonucleoside + phosphate = a purine nucleobase + alpha-D-ribose 1-phosphate [RHEA:19805]
